L-tryptophan biosynthesis in Gordonia otitidis NBRC 100426

Class: Amino-acid biosynthesis. Proteins placed by automatic annotation (unreviewed entries).

Sub-pathway: L-tryptophan from chorismate
Step 2 of 5: anthranilate phosphoribosyltransferase (EC 2.4.2.18). Genes: trpD (GOOTI_065_01240, H5TJ60)
  N-(5-phospho-beta-D-ribosyl)anthranilate + diphosphate = 5-phospho-alpha-D-ribose 1-diphosphate + anthranilate [RHEA:11768]
Step 4 of 5: indole-3-glycerol-phosphate synthase (EC 4.1.1.48). Genes: trpC (GOOTI_184_00260, H5TQS6)
  1-(2-carboxyphenylamino)-1-deoxy-D-ribulose 5-phosphate + H(+) = (1S,2R)-1-C-(indol-3-yl)glycerol 3-phosphate + CO2 + H2O [RHEA:23476]
Step 5 of 5: tryptophan synthase (EC 4.2.1.20). Genes: GOOTI_018_00080 (H5TGJ6), trpA (GOOTI_184_00240, H5TQS4), trpB (GOOTI_184_00250, H5TQS5)
  (1S,2R)-1-C-(indol-3-yl)glycerol 3-phosphate + L-serine = D-glyceraldehyde 3-phosphate + L-tryptophan + H2O [RHEA:10532]
